Reproductive structure development

Organism: Vigna unguiculata
Source: Plant Reactome R-VUN-9031669; GO: reproductive structure development (GO:0048608)

Inferred computationally, by protein orthology, from the curated rice pathway; names of forms and residue numbers follow that pathway's proteins.

Part of: Growth and developmental processes
Child pathways:
- Reproductive meristem phase change
- Flower development
- Inflorescence development
- Anther and pollen development
- Seed development

Members (sub-pathways included) (163): Vigun01g015401.v1.2, Vigun01g076500.v1.2, Vigun01g105100.v1.2, Vigun01g122900.v1.2, Vigun01g131200.v1.2, Vigun01g138800.v1.2, Vigun01g169200.v1.2, Vigun01g171100.v1.2, Vigun01g178800.v1.2, Vigun01g184500.v1.2, Vigun01g186700.v1.2, Vigun01g187100.v1.2, Vigun01g204200.v1.2, Vigun01g211900.v1.2, Vigun01g217500.v1.2, Vigun01g244100.v1.2, Vigun02g010200.v1.2, Vigun02g031300.v1.2, Vigun02g069100.v1.2, Vigun02g135200.v1.2, Vigun02g135300.v1.2, Vigun02g162300.v1.2, Vigun03g003500.v1.2, Vigun03g015200.v1.2, Vigun03g022700.v1.2, Vigun03g052100.v1.2, Vigun03g071000.v1.2, Vigun03g097700.v1.2, Vigun03g101900.v1.2, Vigun03g106700.v1.2, Vigun03g145200.v1.2, Vigun03g164100.v1.2, Vigun03g189100.v1.2, Vigun03g192400.v1.2, Vigun03g194500.v1.2, Vigun03g215800.v1.2, Vigun03g221200.v1.2, Vigun03g293800.v1.2, Vigun03g311700.v1.2, Vigun03g344300.v1.2, Vigun03g383900.v1.2, Vigun03g400000.v1.2, Vigun03g404600.v1.2, Vigun03g446600.v1.2, Vigun03g448700.v1.2, Vigun03g448800.v1.2, Vigun03g449400.v1.2, Vigun03g449500.v1.2, Vigun04g011800.v1.2, Vigun04g018000.v1.2, Vigun04g031500.v1.2, Vigun04g053000.v1.2, Vigun04g055900.v1.2, Vigun04g068400.v1.2, Vigun04g085900.v1.2, Vigun04g104300.v1.2, Vigun05g004800.v1.2, Vigun05g024400.v1.2, Vigun05g038300.v1.2, Vigun05g038400.v1.2, Vigun05g041400.v1.2, Vigun05g181100.v1.2, Vigun05g207300.v1.2, Vigun05g213700.v1.2, Vigun05g231200.v1.2, Vigun05g240500.v1.2, Vigun05g247900.v1.2, Vigun05g252100.v1.2, Vigun05g258700.v1.2, Vigun05g277100.v1.2, Vigun05g277800.v1.2, Vigun05g280100.v1.2, Vigun05g283400.v1.2, Vigun05g297000.v1.2, Vigun06g024400.v1.2, Vigun06g027000.v1.2, Vigun06g031100.v1.2, Vigun06g044800.v1.2, Vigun06g053300.v1.2, Vigun06g093900.v1.2, Vigun06g095800.v1.2, Vigun06g114600.v1.2, Vigun06g116600.v1.2, Vigun06g129900.v1.2, Vigun06g162000.v1.2, Vigun06g163900.v1.2, Vigun06g181000.v1.2, Vigun06g189300.v1.2, Vigun06g196900.v1.2, Vigun06g199500.v1.2, Vigun06g239000.v1.2, Vigun07g012900.v1.2, Vigun07g022800.v1.2, Vigun07g022900.v1.2, Vigun07g046300.v1.2, Vigun07g054300.v1.2, Vigun07g054400.v1.2, Vigun07g070700.v1.2, Vigun07g090300.v1.2, Vigun07g104300.v1.2, Vigun07g115000.v1.2, Vigun07g116400.v1.2, Vigun07g131700.v1.2, Vigun07g142500.v1.2, Vigun07g155400.v1.2, Vigun07g156800.v1.2, Vigun07g158800.v1.2, Vigun07g163500.v1.2, Vigun07g170800.v1.2, Vigun07g172400.v1.2, Vigun07g188700.v1.2, Vigun07g193600.v1.2, Vigun07g201600.v1.2, Vigun07g201700.v1.2, Vigun07g231700.v1.2, Vigun07g284300.v1.2, Vigun08g008700.v1.2, Vigun08g013500.v1.2, Vigun08g017600.v1.2, Vigun08g017800.v1.2, Vigun08g025700.v1.2, Vigun08g027100.v1.2, Vigun08g033200.v1.2, Vigun08g094000.v1.2, Vigun08g106200.v1.2, Vigun08g139100.v1.2, Vigun08g171500.v1.2, Vigun08g179700.v1.2, Vigun08g189100.v1.2, Vigun08g196300.v1.2, Vigun08g204900.v1.2, Vigun08g214900.v1.2, Vigun08g222800.v1.2, Vigun09g010300.v1.2, Vigun09g109200.v1.2, Vigun09g148800.v1.2, Vigun09g171300.v1.2, Vigun09g178700.v1.2, Vigun09g183900.v1.2, Vigun09g213000.v1.2, Vigun09g237400.v1.2, Vigun09g244300.v1.2, Vigun09g247600.v1.2, Vigun09g260000.v1.2, Vigun09g266100.v1.2, Vigun10g062200.v1.2, Vigun10g151700.v1.2, Vigun10g175600.v1.2, Vigun10g177100.v1.2, Vigun10g179000.v1.2, Vigun10g181600.v1.2, Vigun10g192500.v1.2, Vigun11g019000.v1.2, Vigun11g037200.v1.2, Vigun11g049700.v1.2, Vigun11g086600.v1.2, Vigun11g121000.v1.2, Vigun11g131500.v1.2, Vigun11g141500.v1.2, Vigun11g176800.v1.2, Vigun11g187400.v1.2, Vigun11g206700.v1.2, Vigun11g207600.v1.2